# Ldah
Organism: Rattus norvegicus (translated from human by orthology)
Evidence: text mining, prediction, high-throughput screens or automatic expansion of pathway diagrams; not curated as such by hand
Identifier: Q5HZX7
Protein name: Lipid droplet-associated hydrolase

Text-mined or predicted regulation:
Transcription factors without a cited paper, each regulates transcription of Ldah: A0A8I5ZMQ8, A6IHU9, E2f4, Egr1, Gata2, Hnf4a, Mitf [PAZAR, DoRothEA confidence D]; A6HTZ6 [ENCODE-proximal]; Ets1, Tfap2c [JASPAR, PAZAR, DoRothEA confidence C]; Snapc4 [ReMap, DoRothEA confidence D]